DTDP-L-rhamnose biosynthesis in Mycobacterium intermedium

Class: Carbohydrate biosynthesis. Proteins placed by automatic annotation (unreviewed entries).

Member: dTDP-4-dehydrorhamnose 3,5-epimerase (EC 5.1.3.13). Genes: BST27_05250 (A0A1E3SMX9)
  dTDP-4-dehydro-6-deoxy-alpha-D-glucose = dTDP-4-dehydro-beta-L-rhamnose [RHEA:16969]
Other members. Genes: BST27_00745 (A0A1E3S4X1)
